Folate biosynthesis in Streptococcus mutans GS-5

Genome GCF_000271865.1 (Bacilli); 6 of 9 orthologous groups present.

- FolE, GTP cyclohydrolase I (COG0302; EC 3.5.4.16): SMUGS5_RS04350 (WP_002262832.1, 187 aa)
  GTP + H2O = 7,8-dihydroneopterin 3'-triphosphate + formate + H(+)
- NIF3, GTP cyclohydrolase II (COG0327; EC 3.5.4.16): SMUGS5_RS06540 (WP_002279602.1, 262 aa)
  GTP + H2O = 7,8-dihydroneopterin 3'-triphosphate + formate + H(+)
- FolB, Dihydroneopterin aldolase (COG1539; EC 4.1.2.25): SMUGS5_RS04360 (WP_002262834.1, 120 aa)
  7,8-dihydroneopterin = 6-hydroxymethyl-7,8-dihydropterin + glycolaldehyde
- FolK, 7,8-dihydro-6-hydroxymethylpterin-pyrophosphokinase (COG0801; EC 2.7.6.3): SMUGS5_RS04365 (WP_014834952.1, 159 aa)
  6-hydroxymethyl-7,8-dihydropterin + ATP = (7,8-dihydropterin-6-yl)methyl diphosphate + AMP + H(+)
- FolC, Folylpolyglutamate synthase/Dihydrofolate synthase (COG0285; EC 6.3.2.12;EC 6.3.2.17): SMUGS5_RS03795 (WP_014834926.1, 418 aa), SMUGS5_RS04345 (WP_002262831.1, 425 aa)
  7,8-dihydropteroate + L-glutamate + ATP = 7,8-dihydrofolate + ADP + phosphate + H(+); (6S)-5,6,7,8-tetrahydrofolyl-(gamma-L-Glu)(n) + L-glutamate + ATP = (6S)-5,6,7,8-tetrahydrofolyl-(gamma-L-Glu)(n+1) + ADP + phosphate + H(+)
- FolA, Dihydrofolate reductase (COG0262; EC 1.5.1.3): SMUGS5_RS04260 (WP_002262814.1, 170 aa)
  (6S)-5,6,7,8-tetrahydrofolate + NADP(+) = 7,8-dihydrofolate + NADPH + H(+)
Not found in this genome: FolE2 (COG1469), PhoA (COG1785), FolP (COG0294)
